Organism: Notechis scutatus. Proteins placed by automatic annotation (unreviewed entries).

Sub-pathway: L-glutamate from L-proline
Step 2 of 2: L-glutamate gamma-semialdehyde dehydrogenase (EC 1.2.1.88). Genes: ALDH4A1 (A0A6J1W2I8)
  L-glutamate 5-semialdehyde + NAD(+) + H2O = L-glutamate + NADH + 2 H(+) [RHEA:30235]

Pathway: L-proline degradation into L-glutamate (amino-acid degradation) in Notechis scutatus.
